3,4-dihydroxybenzoate biosynthesis in Kocuria soli

Class: Aromatic compound metabolism. Proteins placed by automatic annotation (unreviewed entries).

Sub-pathway: 3,4-dihydroxybenzoate from 3-dehydroquinate
Step 2 of 2: 3-dehydroshikimate dehydratase (EC 4.2.1.118). Genes: EDL96_08910 (A0A3N3ZSJ3)
  3-dehydroshikimate = 3,4-dihydroxybenzoate + H2O [RHEA:24848]
